Organism: Oryza brachyantha
Source: MapMan bin assignment (PLAZA 5.0)

Genes assigned to this bin (1):
- OB11G26470

MapMan bin: Solute transport > carrier-mediated transport > CDF superfamily > CaCA family > magnesium cation:proton antiporter (MHX)
Identifier: 24.2.9.1.3
Parent bin: Solute transport > carrier-mediated transport > CDF superfamily > CaCA family
